Organism: Streptomyces pratensis ATCC 33331. Proteins placed by automatic annotation (unreviewed entries).

Sub-pathway: L-histidine from 5-phospho-alpha-D-ribose 1-diphosphate
Step 1 of 9: ATP phosphoribosyltransferase (EC 2.4.2.17). Genes: hisG (Sfla_5414, A0A8D3WKF3)
  1-(5-phospho-beta-D-ribosyl)-ATP + diphosphate = 5-phospho-alpha-D-ribose 1-diphosphate + ATP [RHEA:18473]
Step 2 of 9: phosphoribosyl-ATP diphosphatase (EC 3.6.1.31). Genes: hisE (Sfla_5413, A0A8D4BIU0)
  1-(5-phospho-beta-D-ribosyl)-ATP + H2O = 1-(5-phospho-beta-D-ribosyl)-5'-AMP + diphosphate + H(+) [RHEA:22828]
Step 3 of 9: phosphoribosyl-AMP cyclohydrolase (EC 3.5.4.19); phosphoribosyl-ATP diphosphatase (EC 3.6.1.31). Genes: hisI (Sfla_4784, A0A8D3WPD0)
  1-(5-phospho-beta-D-ribosyl)-5'-AMP + H2O = 1-(5-phospho-beta-D-ribosyl)-5-[(5-phospho-beta-D-ribosylamino)methylideneamino]imidazole-4-carboxamide [RHEA:20049]
  1-(5-phospho-beta-D-ribosyl)-ATP + H2O = 1-(5-phospho-beta-D-ribosyl)-5'-AMP + diphosphate + H(+) [RHEA:22828]
Step 4 of 9: 1-(5-phosphoribosyl)-5-[(5-phosphoribosylamino)methylideneamino]imidazole-4-carboxamide isomerase (EC 5.3.1.16); phosphoribosylanthranilate isomerase (EC 5.3.1.24). Genes: priA (Sfla_4773, A0A8D4BHC5)
  1-(5-phospho-beta-D-ribosyl)-5-[(5-phospho-beta-D-ribosylamino)methylideneamino]imidazole-4-carboxamide = 5-[(5-phospho-1-deoxy-D-ribulos-1-ylimino)methylamino]-1-(5-phospho-beta-D-ribosyl)imidazole-4-carboxamide [RHEA:15469]
  N-(5-phospho-beta-D-ribosyl)anthranilate = 1-(2-carboxyphenylamino)-1-deoxy-D-ribulose 5-phosphate [RHEA:21540]
Step 5 of 9: imidazole glycerol-phosphate synthase (EC 4.3.2.10). Genes: hisF (Sfla_4775, A0A8D3WM83)
  5-[(5-phospho-1-deoxy-D-ribulos-1-ylimino)methylamino]-1-(5-phospho-beta-D-ribosyl)imidazole-4-carboxamide + L-glutamine = D-erythro-1-(imidazol-4-yl)glycerol 3-phosphate + 5-amino-1-(5-phospho-beta-D-ribosyl)imidazole-4-carboxamide + L-glutamate + H(+) [RHEA:24793]
Step 5 of 9: imidazole glycerol-phosphate synthase (EC 4.3.2.10); glutaminase (EC 3.5.1.2). Genes: hisH (Sfla_4772, A0A8D3WPC7)
  5-[(5-phospho-1-deoxy-D-ribulos-1-ylimino)methylamino]-1-(5-phospho-beta-D-ribosyl)imidazole-4-carboxamide + L-glutamine = D-erythro-1-(imidazol-4-yl)glycerol 3-phosphate + 5-amino-1-(5-phospho-beta-D-ribosyl)imidazole-4-carboxamide + L-glutamate + H(+) [RHEA:24793]
  L-glutamine + H2O = L-glutamate + NH4(+) [RHEA:15889]
Step 6 of 9: imidazoleglycerol-phosphate dehydratase (EC 4.2.1.19). Genes: hisB (Sfla_4770, A0A8D3WPK2)
  D-erythro-1-(imidazol-4-yl)glycerol 3-phosphate = 3-(imidazol-4-yl)-2-oxopropyl phosphate + H2O [RHEA:11040]
Step 7 of 9: histidinol-phosphate transaminase (EC 2.6.1.9). Genes: hisC (Sfla_4769, A0A8D3WPC0)
  L-histidinol phosphate + 2-oxoglutarate = 3-(imidazol-4-yl)-2-oxopropyl phosphate + L-glutamate [RHEA:23744]
Step 8 of 9: histidinol-phosphatase (EC 3.1.3.15). Genes: Sfla_2080 (A0A8D3WEN6)
  L-histidinol phosphate + H2O = L-histidinol + phosphate [RHEA:14465]
Step 9 of 9: histidinol dehydrogenase (EC 1.1.1.23). Genes: hisD (Sfla_4768, A0A8D3WJV3)
  L-histidinol + 2 NAD(+) + H2O = L-histidine + 2 NADH + 3 H(+) [RHEA:20641]

Pathway: L-histidine biosynthesis (amino-acid biosynthesis) in Streptomyces pratensis ATCC 33331.
